EMBL GEMs Clostridium saccharobutylicum DSM 13864: Threonine and Lysine Metabolism
Organism: Clostridium saccharobutylicum DSM 13864
13 reactions and 17 genes.
The model file names no subsystems; reactions are grouped by the subsystem or pathway that their identifiers have in BiGG, VMH, KEGG or MetaCyc, so a group may be only a fragment of its pathway.

1. Aspartate kinase (ASPK), EC 2.7.2.4
   L-Aspartate + ATP <-> 4-Phospho-L-aspartate + ADP  (cytosol)
   Genes: CLSA_RS05660 [WP_022744448_1] or dapG [WP_022744730_1]

2. Aspartate-semialdehyde dehydrogenase (ASAD), EC 1.2.1.11
   L-Aspartate 4-semialdehyde + NADP+ + Phosphate <-> 4-Phospho-L-aspartate + H+ + NADPH  (cytosol)
   Genes: CLSA_RS13270 [WP_022746867_1]

3. Homoserine dehydrogenase (NADPH) (HSDy), EC 1.1.1.3
   L-Homoserine + NADP+ <-> L-Aspartate 4-semialdehyde + H+ + NADPH  (cytosol)
   Genes: CLSA_RS13675 [WP_022746949_1]

4. Dihydrodipicolinate synthase (DHDPS)
   L-Aspartate 4-semialdehyde + Pyruvate -> 2,3-Dihydrodipicolinate + H+ + 2 H2O  (cytosol)
   Genes: dapA [WP_022746868_1] or dapA [WP_022750750_1]

5. Dihydrodipicolinate reductase (NADPH) (DHDPRy), EC 1.3.1.26
   2,3-Dihydrodipicolinate + H+ + NADPH -> NADP+ + 2,3,4,5-Tetrahydrodipicolinate  (cytosol)
   Genes: dapB [WP_022746869_1]

6. Tetrahydrodipicolinate succinylase (THDPS), EC 2.3.1.117
   H2O + Succinyl-CoA + 2,3,4,5-Tetrahydrodipicolinate -> CoA + N-Succinyl-2-L-amino-6-oxoheptanedioate  (cytosol)
   Genes: CLSA_RS08955 [WP_022745609_1] or dapD [WP_022746873_1]

7. Succinyldiaminopimelate transaminase (SDPTA), EC 2.6.1.17
   2-Oxoglutarate + N-Succinyl-LL-2,6-diaminoheptanedioate <-> L-Glutamate + N-Succinyl-2-L-amino-6-oxoheptanedioate  (cytosol)
   Genes: CLSA_RS03485 [WP_022744015_1] or CLSA_RS10085 [WP_022746204_1]

8. Homoserine kinase (HSK), EC 2.7.1.39
   ATP + L-Homoserine -> ADP + H+ + O-Phospho-L-homoserine  (cytosol)
   Genes: thrB [WP_022747260_1]

9. Threonine synthase (THRS), EC 4.2.3.1
   H2O + O-Phospho-L-homoserine -> Phosphate + L-Threonine  (cytosol)
   Genes: thrC [WP_022747261_1]

10. Succinyl-diaminopimelate desuccinylase (SDPDS), EC 3.5.1.18
   H2O + N-Succinyl-LL-2,6-diaminoheptanedioate -> LL-2,6-Diaminoheptanedioate + Succinate  (cytosol)
   Genes: pepV [WP_022746509_1]

11. Diaminopimelate epimerase (DAPE), EC 5.1.1.7
   LL-2,6-Diaminoheptanedioate <-> Meso-2,6-Diaminoheptanedioate  (cytosol)
   Genes: dapF [WP_022746833_1]

12. Diaminopimelate decarboxylase (DAPDC), EC 4.1.1.20
   Meso-2,6-Diaminoheptanedioate + H+ -> CO2 + L-Lysine  (cytosol)
   Genes: lysA [WP_022750362_1]

13. Lysine decarboxylase (LYSDC), EC 4.1.1.18
   H+ + L-Lysine -> 1,5-Diaminopentane + CO2  (cytosol)
   Genes: CLSA_RS03780 [WP_022744075_1] or CLSA_RS18645 [WP_022748984_1]